L-leucine biosynthesis in Winogradskyella sediminis

Class: Amino-acid biosynthesis. Proteins placed by automatic annotation (unreviewed entries).

Sub-pathway: L-leucine from 3-methyl-2-oxobutanoate
Step 2 of 4: 3-isopropylmalate dehydratase (EC 4.2.1.33). Genes: leuD (SAMN04489797_1083, A0A1H1Q8X0), leuC (SAMN04489797_1084, A0A1H1Q905)
  (2R,3S)-3-isopropylmalate = (2S)-2-isopropylmalate [RHEA:32287]
Step 3 of 4: 3-isopropylmalate dehydrogenase (EC 1.1.1.85). Genes: leuB (SAMN04489797_1082, A0A1H1Q8Z8)
  (2R,3S)-3-isopropylmalate + NAD(+) = 4-methyl-2-oxopentanoate + CO2 + NADH [RHEA:32271]
Step 4 of 4: branched-chain-amino-acid transaminase (EC 2.6.1.42). Genes: SAMN04489797_2134 (A0A1H1U5E1)
  L-leucine + 2-oxoglutarate = 4-methyl-2-oxopentanoate + L-glutamate [RHEA:18321]
  L-valine + 2-oxoglutarate = 3-methyl-2-oxobutanoate + L-glutamate [RHEA:24813]
  L-isoleucine + 2-oxoglutarate = (S)-3-methyl-2-oxopentanoate + L-glutamate [RHEA:24801]
